Clusters of the STRING functional association network
Organism: Cucumis sativus
Each line gives the genes, then the name.

Csa_7G076680, Csa_6G538690, Csa_5G162080, Csa_3G017010, Csa_3G664550, Csa_1G569490 -> Mixed, incl. Methyltransferase domain, and SBP domain
Csa_7G041980, Csa_7G103290, Csa_7G214190, LSM1, Csa_6G296980, Csa_6G302150, Csa_6G499080, Csa_6G367180, Csa_6G405350, Csa_6G511630, Csa_6G425790, Csa_6G453810, Csa_6G401320, Csa_6G518370, Csa_5G577410, Csa_5G576700, Csa_5G603270, Csa_5G412760, Csa_4G011090, Csa_5G608250, Csa_5G622860, Csa_4G508480, Csa_4G669220, Csa_3G117930, LSM4-2, Csa_3G122520, Csa_3G122620, Csa_3G045180, Csa_3G183940, Csa_3G797590, Csa_3G601030, Csa_3G889990, Csa_3G843850, Csa_3G846560, Csa_2G010130, Csa_2G336700, Csa_2G006070, Csa_2G382610, Csa_2G357300, Csa_1G006330, Csa_2G270190, Csa_2G277030, Csa_2G404980, Csa_2G382590, Csa_1G023040, Csa_1G228980, Csa_1G256710, Csa_1G599470, Csa_1G168920, Csa_1G228970, Csa_1G599460, Csa_1G478590, Csa_1G605650 -> Mixed, incl. CCR4-NOT complex, and mRNA decay by 5 to 3 exoribonuclease
Csa_7G041980, Csa_7G214190, LSM1, Csa_6G296980, Csa_6G302150, Csa_6G499080, Csa_6G367180, Csa_6G405350, Csa_6G425790, Csa_6G453810, Csa_6G401320, Csa_6G518370, Csa_5G577410, Csa_5G603270, Csa_5G412760, Csa_4G011090, Csa_5G608250, Csa_5G622860, Csa_4G508480, Csa_4G669220, Csa_3G117930, LSM4-2, Csa_3G122520, Csa_3G045180, Csa_3G183940, Csa_3G797590, Csa_3G601030, Csa_3G889990, Csa_3G843850, Csa_3G846560, Csa_2G010130, Csa_2G336700, Csa_2G382610, Csa_2G357300, Csa_1G006330, Csa_2G270190, Csa_2G277030, Csa_2G382590, Csa_1G023040, Csa_1G228980, Csa_1G256710, Csa_1G168920, Csa_1G228970, Csa_1G478590 -> CCR4-NOT complex, and mRNA decay by 5 to 3 exoribonuclease
Csa_7G041980, Csa_7G214190, Csa_6G296980, Csa_6G302150, Csa_6G425790, Csa_4G011090, Csa_4G508480, Csa_3G117930, Csa_3G183940, Csa_3G797590, Csa_3G843850, Csa_2G336700, Csa_2G382610, Csa_2G357300, Csa_1G006330, Csa_2G270190, Csa_2G277030, Csa_2G382590, Csa_1G228980, Csa_1G168920, Csa_1G228970 -> CCR4-NOT complex
Csa_7G041980, Csa_7G214190, Csa_6G296980, Csa_6G302150, Csa_4G011090, Csa_4G508480, Csa_3G117930, Csa_3G797590, Csa_3G843850, Csa_2G336700, Csa_1G006330, Csa_2G270190, Csa_2G277030, Csa_1G168920, Csa_1G228970 -> CCR4-NOT complex
Csa_7G041980, Csa_7G214190, Csa_6G296980, Csa_6G302150, Csa_3G117930, Csa_3G843850, Csa_2G336700, Csa_1G006330, Csa_2G277030, Csa_1G228970 -> TP53 regulates transcription of additional cell cycle genes whose exact role in the p53 pathway remain uncertain
Csa_7G214190, Csa_3G117930, Csa_3G843850, Csa_1G006330, Csa_2G277030 -> Not2/Not3/Not5, and Cell differentiation family, Rcd1-like
LSM1, Csa_6G367180, Csa_6G405350, Csa_6G453810, Csa_6G401320, Csa_6G518370, Csa_5G577410, Csa_5G412760, Csa_5G608250, Csa_5G622860, LSM4-2, Csa_3G122520, Csa_3G045180, Csa_3G601030, Csa_3G889990, Csa_1G478590 -> mRNA decay by 5 to 3 exoribonuclease, and Diphosphoinositol polyphosphate phosphohydrolase-like, NUDIX domain
LSM1, Csa_6G367180, Csa_6G405350, Csa_6G453810, Csa_5G577410, Csa_5G608250, Csa_5G622860, LSM4-2, Csa_3G122520, Csa_3G045180, Csa_3G889990 -> Deadenylation-independent decapping of nuclear-transcribed mRNA, and mRNA decay by 5 to 3 exoribonuclease
Csa_6G367180, Csa_6G405350, Csa_6G453810, Csa_5G622860, Csa_3G045180, Csa_3G889990 -> Mixed, incl. Dcp2, box A domain, and Pyridoxamine 5-phosphate oxidase
Csa_7G103290, Csa_5G576700, Csa_3G122620, Csa_2G006070, Csa_2G404980, Csa_1G605650 -> RNA-binding protein ZFP36-like
Csa_7G291180, Csa_7G432360, Csa_6G088020, Csa_6G190240, Csa_6G087790, Csa_5G175860, Csa_3G134580, Csa_3G566330, Csa_3G698540, Csa_1G013810, Csa_1G257940, Csa_1G553530 -> Mixed, incl. CLU domain, and Ras GTPase-activating protein-binding protein
Csa_6G088020, Csa_5G175860, Csa_3G134580, Csa_3G698540, Csa_1G013810, Csa_1G257940 -> Ras GTPase-activating protein-binding protein, and CLU domain
Csa_7G446840, Csa_6G139790, Csa_7G396410, Csa_7G451920, Csa_6G185290, Csa_6G307400, Csa_6G196700, Csa_6G365180, Csa_5G139120, Csa_5G176010, Csa_5G262270, Csa_5G202360, Csa_4G649600, THI1, Csa_3G133300, Csa_3G119450, Csa_3G731220, Csa_3G731210, Csa_3G363190, Csa_1G386580, Csa_1G586800, Csa_1G528590, Csa_1G665890 -> Vitamin B6 metabolism, and Thiamine metabolic process
Csa_7G446840, Csa_6G139790, Csa_7G451920, Csa_6G185290, Csa_5G139120, Csa_5G202360, Csa_4G649600, Csa_3G119450, Csa_3G731220, Csa_3G731210, Csa_3G363190, Csa_1G586800 -> Vitamin B6 metabolism, and SGNH hydrolase-type esterase domain
Csa_7G446840, Csa_6G139790, Csa_6G185290, Csa_3G119450, Csa_3G731210, Csa_3G363190 -> Pyridoxine metabolic process
Csa_7G396410, Csa_6G307400, Csa_6G365180, Csa_5G176010, Csa_5G262270, THI1, Csa_3G133300, Csa_1G386580, Csa_1G528590, Csa_1G665890 -> Thiamine metabolic process, and Vitamin B1 (thiamin) metabolism
Csa_6G307400, Csa_5G262270, THI1, Csa_3G133300, Csa_1G528590 -> Thiamine diphosphate metabolic process
Csa_6G039540, Csa_4G507380, Csa_3G152140, Csa_3G150050, Csa_2G374600 -> Mixed, incl. LOG2-like, modified RING finger, C3HC5-type, and RNA-binding protein ZFP36-like
Csa_6G166210, Csa_5G139460, CUPG1, Csa_3G284020, Csa_3G901160, Csa_1G001450, Csa_2G418960 -> Mixed, incl. High mobility group protein HMGA, and E3 ligase, CCCH-type zinc finger
Csa_7G212655, Csa_7G234700, Csa_7G051370, Csa_7G031620, Csa_7G212660, Csa_7G282400, Csa_6G011620, Csa_6G405290, Csa_6G448730, Csa_6G433300, Csa_6G496970, Csa_5G154750, Csa_5G013280, Csa_5G056100, Csa_5G466370, Csa_5G162650, Csa_5G165170, Csa_5G586570, Csa_5G154730, Csa_5G598770, Csa_5G207950, Csa_5G643340, Csa_5G649910, Csa_4G006270, Csa_5G623430, Csa_5G643330, Csa_4G133700, Csa_4G629460, Csa_4G651960, Csa_3G077580, Csa_4G563190, Csa_3G133100, Csa_3G363180, Csa_3G843770, Csa_3G912340, Csa_3G895790, Csa_2G020990, Csa_2G145880, Csa_2G225330, Csa_2G352930, Csa_2G416820, Csa_1G046170, Csa_1G064160, Csa_1G008580, Csa_1G013750, Csa_1G001520, Csa_1G064170, Csa_1G537580, Csa_1G652230, Csa_1G185090, Csa_1G574910, Csa_1G652220, Csa_1G660140, Csa_1G652240 -> Mixed, incl. Tryptophan biosynthetic process, and Branched-chain amino acid biosynthetic process
Csa_7G212655, Csa_7G234700, Csa_7G031620, Csa_7G212660, Csa_7G282400, Csa_6G011620, Csa_6G405290, Csa_6G433300, Csa_5G154750, Csa_5G056100, Csa_5G466370, Csa_5G586570, Csa_5G598770, Csa_5G207950, Csa_5G643340, Csa_5G649910, Csa_5G623430, Csa_5G643330, Csa_4G629460, Csa_4G651960, Csa_4G563190, Csa_3G843770, Csa_3G895790, Csa_2G145880, Csa_2G225330, Csa_2G416820, Csa_1G046170, Csa_1G064160, Csa_1G008580, Csa_1G013750, Csa_1G064170, Csa_1G537580, Csa_1G185090, Csa_1G660140 -> Tryptophan biosynthetic process, and Histidine metabolic process
Csa_7G031620, Csa_6G011620, Csa_6G405290, Csa_6G433300, Csa_5G154750, Csa_5G056100, Csa_5G598770, Csa_5G207950, Csa_5G643340, Csa_5G623430, Csa_5G643330, Csa_4G629460, Csa_4G651960, Csa_4G563190, Csa_3G843770, Csa_3G895790, Csa_2G145880, Csa_2G225330, Csa_1G046170, Csa_1G064160, Csa_1G008580, Csa_1G013750, Csa_1G064170, Csa_1G660140 -> Tryptophan biosynthetic process, and Para-aminobenzoic acid metabolic process
Csa_7G031620, Csa_6G011620, Csa_6G405290, Csa_5G056100, Csa_5G598770, Csa_5G207950, Csa_4G651960, Csa_4G563190, Csa_1G046170, Csa_1G008580 -> Tryptophan biosynthetic process, and GMP synthase activity
Csa_7G031620, Csa_5G056100, Csa_5G207950, Csa_4G563190, Csa_1G046170 -> Phosphoribosylanthranilate isomerase activity, and Anthranilate synthase activity
Csa_7G044200, Csa_7G274150, Csa_7G372890, Csa_7G446990, Csa_6G078530, Csa_6G135990, Csa_6G187950, Csa_6G357000, Csa_6G483480, Csa_6G513440, Csa_6G364110, Csa_6G502670, Csa_6G517420, Csa_6G487720, Csa_5G176000, Csa_5G381850, Csa_5G381830, Csa_5G532450, Csa_5G146890, Csa_5G609730, Csa_4G279840, Csa_4G623380, Rps3, Csa_3G005030, Csa_3G017220, Csa_3G073850, Csa_3G121660, Csa_3G134810, Csa_3G098540, rps7, Csa_3G036420, Csa_3G073870, Csa_3G727930, Csa_3G234020, Csa_3G238230, Csa_3G171140, Csa_3G859720, Csa_3G854240, Csa_3G769090, Csa_2G023860, Csa_2G025690, Csa_2G295950, Csa_2G406670, Csa_2G302080, Csa_1G126060, Csa_1G153000, Csa_1G538800, Rpl16, Csa_1G095030, Csa_1G589640 -> rRNA binding, and Organellar large ribosomal subunit
Csa_6G433300, Csa_5G154750, Csa_5G643340, Csa_5G643330, Csa_3G843770, Csa_2G145880, Csa_2G225330, Csa_1G064160, Csa_1G013750, Csa_1G064170, Csa_1G660140 -> Tryptophan synthase activity, and Serine racemase activity
Csa_3G843770, Csa_2G225330, Csa_1G064160, Csa_1G064170, Csa_1G660140 -> Tryptophan synthase activity
Csa_7G044200, Csa_7G274150, Csa_7G446990, Csa_6G078530, Csa_6G135990, Csa_6G187950, Csa_6G357000, Csa_6G483480, Csa_6G513440, Csa_6G502670, Csa_6G487720, Csa_5G176000, Csa_5G532450, Csa_5G146890, Csa_5G609730, Csa_4G279840, Csa_4G623380, Rps3, Csa_3G005030, Csa_3G017220, Csa_3G073850, Csa_3G121660, Csa_3G134810, Csa_3G098540, Csa_3G036420, Csa_3G073870, Csa_3G727930, Csa_3G234020, Csa_3G238230, Csa_3G171140, Csa_3G859720, Csa_3G854240, Csa_2G023860, Csa_2G025690, Csa_2G295950, Csa_2G406670, Csa_1G126060, Csa_1G153000, Csa_1G538800, Rpl16, Csa_1G095030, Csa_1G589640 -> rRNA binding, and Organellar large ribosomal subunit
Csa_7G212655, Csa_7G234700, Csa_7G212660, Csa_7G282400, Csa_5G466370, Csa_5G586570, Csa_5G649910, Csa_2G416820, Csa_1G537580, Csa_1G185090 -> Histidine metabolic process
Csa_7G234700, Csa_7G282400, Csa_5G466370, Csa_5G586570, Csa_5G649910 -> Histidine metabolic process
Csa_7G044200, Csa_7G446990, Csa_6G078530, Csa_6G135990, Csa_6G357000, Csa_6G483480, Csa_6G513440, Csa_6G502670, Csa_6G487720, Csa_5G532450, Csa_5G146890, Csa_4G279840, Csa_4G623380, Rps3, Csa_3G005030, Csa_3G017220, Csa_3G073850, Csa_3G121660, Csa_3G134810, Csa_3G098540, Csa_3G073870, Csa_3G727930, Csa_3G238230, Csa_3G171140, Csa_3G859720, Csa_3G854240, Csa_2G025690, Csa_2G295950, Csa_2G406670, Csa_1G126060, Csa_1G153000, Csa_1G538800, Rpl16, Csa_1G095030, Csa_1G589640 -> rRNA binding, and Organellar large ribosomal subunit
Csa_7G051370, Csa_6G448730, Csa_6G496970, Csa_5G013280, Csa_5G162650, Csa_5G165170, Csa_4G006270, Csa_4G133700, Csa_3G133100, Csa_3G363180, Csa_3G912340, Csa_2G352930, Csa_1G001520, Csa_1G652230, Csa_1G574910, Csa_1G652220, Csa_1G652240 -> Valine, leucine and isoleucine biosynthesis, and Acetolactate synthase, small subunit
Csa_7G051370, Csa_6G448730, Csa_6G496970, Csa_5G013280, Csa_5G165170, Csa_4G006270, Csa_3G133100, Csa_3G363180, Csa_3G912340, Csa_2G352930, Csa_1G001520, Csa_1G652220 -> Valine, leucine and isoleucine biosynthesis
Csa_7G051370, Csa_6G448730, Csa_5G013280, Csa_1G001520, Csa_1G652220 -> Valine biosynthetic process
Csa_7G446990, Csa_6G078530, Csa_6G135990, Csa_6G357000, Csa_6G483480, Csa_6G502670, Csa_5G146890, Csa_4G279840, Csa_4G623380, Csa_3G005030, Csa_3G017220, Csa_3G073850, Csa_3G121660, Csa_3G134810, Csa_3G098540, Csa_3G073870, Csa_3G727930, Csa_3G238230, Csa_3G171140, Csa_3G859720, Csa_3G854240, Csa_2G295950, Csa_2G406670, Csa_1G126060, Csa_1G153000, Csa_1G538800, Csa_1G095030, Csa_1G589640 -> rRNA binding, and Ribosomal L28 family
Csa_7G064020, Csa_6G151110, Csa_6G155030, Csa_6G289730, CPC-1, Csa_6G487590, Csa_6G513690, Csa_4G000870, Csa_5G638330, Csa_3G002680, Csa_3G126230, Csa_4G629470, Csa_3G073840, Csa_3G824230, Csa_2G008130, Csa_2G296130, Csa_2G369040, Csa_2G417830, Csa_2G382520, Csa_2G297240, Csa_1G145970, Csa_1G145980 -> Phenylalanine, tyrosine and tryptophan biosynthesis
Csa_7G446990, Csa_6G078530, Csa_6G135990, Csa_6G357000, Csa_6G483480, Csa_6G502670, Csa_5G146890, Csa_4G623380, Csa_3G005030, Csa_3G121660, Csa_3G098540, Csa_3G727930, Csa_3G238230, Csa_3G859720, Csa_3G854240, Csa_2G295950, Csa_2G406670, Csa_1G126060, Csa_1G153000, Csa_1G538800, Csa_1G589640 -> Mostly uncharacterized, incl. Ribosomal protein L17, and L28p-like
Csa_6G155030, Csa_6G289730, Csa_6G513690, Csa_4G000870, Csa_5G638330, Csa_4G629470, Csa_3G824230, Csa_2G008130, Csa_2G417830, Csa_2G382520, Csa_1G145970 -> Aromatic amino acid family biosynthetic process, prephenate pathway, and Tyrosine/nicotianamine aminotransferase
Csa_6G155030, Csa_4G629470, Csa_2G008130, Csa_2G417830, Csa_2G382520 -> Tyrosine/nicotianamine aminotransferase, and Tyrosine biosynthetic process
